Organism: Mus musculus (translated from human by orthology)
Evidence: text mining, prediction, high-throughput screens or automatic expansion of pathway diagrams; not curated as such by hand

Text-mined or predicted regulation:
Transcription factors without a cited paper, each regulates transcription of [this gene product]: Batf, Bcl11a, Bcl3, Brca1, Chd2, Ebf1, Ep300, Irf4, Mef2a, Mef2c, Nfkb1, Pax5, Rad21, Rxra, Six5, Smc3, Sp1, Spi1, Srf, Tbp, Tcf12, Usf1, Usf2, Wrnip1, Yy1, Zeb1 [ENCODE-distal]; Cebpa, Ctcf, Fos, Gata2, Hnf4a, Stat1 [PAZAR, DoRothEA confidence D]; E2f1 [PAZAR, RegNetwork, TRED, DoRothEA confidence D]; Egr1 [ENCODE-distal, PAZAR, DoRothEA confidence D]

Target: Krt33b
Identifier: Q61897
Protein name: Keratin, type I cuticular Ha3-II